Valine, leucine and isoleucine degradation - Desulforamulus reducens
KEGG pathway drm00280
Organism: Desulforamulus reducens (Prokaryotes > Bacteria > Clostridia > Desulforamulus)
The steps and any description are KEGG's general ones. This genome's genes are matched to them by orthology.
Class: Metabolism > Amino acid metabolism

Reactions
- L-Leucine <=> 4-Methyl-2-oxopentanoate. L-Leucine + 2-Oxoglutarate <=> 4-Methyl-2-oxopentanoate + L-Glutamate (R01090, EC 2.6.1.42). Catalysed by branched-chain amino acid aminotransferase: Dred_2144.
- Enzyme N6-(dihydrolipoyl)lysine => Enzyme N6-(lipoyl)lysine. Enzyme N6-(dihydrolipoyl)lysine + NAD+ <=> Enzyme N6-(lipoyl)lysine + NADH + H+ (R07618, EC 1.8.1.4). Catalysed by dihydrolipoyl dehydrogenase: Dred_0365, Dred_0608, Dred_2832.
- (R)-Methylmalonyl-CoA <=> Succinyl-CoA (R00833, EC 5.4.99.2). Catalysed by methylmalonyl-CoA mutase, N-terminal domain: Dred_1768; methylmalonyl-CoA mutase, C-terminal domain: Dred_1769, Dred_1771.
- (S)-2-Methylbutanoyl-CoA => 2-Methylbut-2-enoyl-CoA. (S)-2-Methylbutanoyl-CoA + Acceptor <=> 2-Methylbut-2-enoyl-CoA + Reduced acceptor (R03172, EC 1.3.8.1). Catalysed by butyryl-CoA dehydrogenase: Dred_1782.
- 2-Methylacetoacetyl-CoA => Propanoyl-CoA + Acetyl-CoA. Propanoyl-CoA + Acetyl-CoA <=> CoA + 2-Methylacetoacetyl-CoA (R00927, EC 2.3.1.16). Catalysed by acetyl-CoA acyltransferase: Dred_0348.
- Acetyl-CoA <=> Acetoacetyl-CoA. 2 Acetyl-CoA <=> CoA + Acetoacetyl-CoA (R00238, EC 2.3.1.16, 2.3.1.9). Catalysed by acetyl-CoA C-acetyltransferase: Dred_0400, Dred_1491, Dred_1784, Dred_1892; acetyl-CoA acyltransferase: Dred_0348.
- 2-Methylpropanoyl-CoA => 2-Methylprop-2-enoyl-CoA. 2-Methylpropanoyl-CoA + Acceptor <=> 2-Methylprop-2-enoyl-CoA + Reduced acceptor (R02661, EC 1.3.8.1). Catalysed by butyryl-CoA dehydrogenase: Dred_1782.
- L-Valine <=> 3-Methyl-2-oxobutanoic acid. L-Valine + 2-Oxoglutarate <=> 3-Methyl-2-oxobutanoic acid + L-Glutamate (R01214, EC 2.6.1.42). Catalysed by branched-chain amino acid aminotransferase: Dred_2144.
- L-Isoleucine <=> (S)-3-Methyl-2-oxopentanoic acid. L-Isoleucine + 2-Oxoglutarate <=> (S)-3-Methyl-2-oxopentanoic acid + L-Glutamate (R02199, EC 2.6.1.42). Catalysed by branched-chain amino acid aminotransferase: Dred_2144.

Compounds on the reference map, across all species
Acetyl-CoA; Thiamin diphosphate; Succinyl-CoA; Propanoyl-CoA; L-Leucine; 3-Methyl-2-oxobutanoic acid; Acetoacetate; L-Valine; 4-Methyl-2-oxopentanoate; Acetoacetyl-CoA; 2-Methyl-3-oxopropanoate; (S)-3-Hydroxy-3-methylglutaryl-CoA; L-Isoleucine; 2-Methylpropanoyl-CoA; (S)-3-Methyl-2-oxopentanoic acid; (S)-Methylmalonyl-CoA; (R)-3-Amino-2-methylpropanoate; (R)-Methylmalonyl-CoA; Methylmalonate; 3-Methylbutanoyl-CoA; 3-Methylcrotonyl-CoA; 3-Methylglutaconyl-CoA; L-3-Aminoisobutanoate; 2-Methylacetoacetyl-CoA; 2-Methylbut-2-enoyl-CoA; 2-Methylprop-2-enoyl-CoA; (2S,3S)-3-Hydroxy-2-methylbutanoyl-CoA; Branched chain fatty acid; 3-Hydroxyisovaleryl-CoA; (S)-3-Hydroxyisobutyryl-CoA; (S)-3-Hydroxyisobutyrate; (S)-Methylmalonate semialdehyde; Enzyme N6-(lipoyl)lysine; Enzyme N6-(dihydrolipoyl)lysine; 3-Methyl-1-hydroxybutyl-ThPP; [Dihydrolipoyllysine-residue (2-methylpropanoyl)transferase] S-(3-methylbutanoyl)dihydrolipoyllysine; 2-Methyl-1-hydroxypropyl-ThPP; [Dihydrolipoyllysine-residue (2-methylpropanoyl)transferase] S-(2-methylpropanoyl)dihydrolipoyllysine; 2-Methyl-1-hydroxybutyl-ThPP; [Dihydrolipoyllysine-residue (2-methylpropanoyl)transferase] S-(2-methylbutanoyl)dihydrolipoyllysine; (S)-2-Methylbutanoyl-CoA; 3-Hydroxyisovalerate

Related pathways
- Citrate cycle (TCA cycle); Pyrimidine metabolism; Valine, leucine and isoleucine biosynthesis; Propanoate metabolism; Terpenoid backbone biosynthesis
